L-proline biosynthesis in Senegalia massiliensis

Class: Amino-acid biosynthesis. Proteins placed by automatic annotation (unreviewed entries).

Sub-pathway: L-glutamate 5-semialdehyde from L-glutamate
Step 1 of 2: glutamate 5-kinase (EC 2.7.2.11). Genes: proB (D3Z33_00240, A0A845QSV3)
  L-glutamate + ATP = L-glutamyl 5-phosphate + ADP [RHEA:14877]
Step 2 of 2: glutamate-5-semialdehyde dehydrogenase (EC 1.2.1.41). Genes: proA (D3Z33_00235, A0A845QTJ2)
  L-glutamate 5-semialdehyde + phosphate + NADP(+) = L-glutamyl 5-phosphate + NADPH + H(+) [RHEA:19541]

Sub-pathway: L-proline from L-glutamate 5-semialdehyde
Step 1 of 1: pyrroline-5-carboxylate reductase (EC 1.5.1.2). Genes: proC (D3Z33_00215, A0A845QUU5)
  L-proline + NAD(+) = (S)-1-pyrroline-5-carboxylate + NADH + 2 H(+) [RHEA:14105]
  L-proline + NADP(+) = (S)-1-pyrroline-5-carboxylate + NADPH + 2 H(+) [RHEA:14109]
Step 1 of 1: pyrroline-5-carboxylate reductase (EC 1.5.1.2). Genes: proC (D3Z33_09860, A0A845R090)
  L-proline + NADP(+) = (S)-1-pyrroline-5-carboxylate + NADPH + 2 H(+) [RHEA:14109]
  L-proline + NAD(+) = (S)-1-pyrroline-5-carboxylate + NADH + 2 H(+) [RHEA:14105]
